Drug metabolism - cytochrome P450 in Sutterella megalosphaeroides
Subsystem of 2259134.3 (emmamglass/PATHGENN), a genome-scale metabolic model of Sutterella megalosphaeroides. It holds 4 reactions and 3 genes.
The model file names no subsystems; reactions are grouped by the subsystem or pathway that their identifiers have in BiGG, VMH, KEGG or MetaCyc, so a group may be only a fragment of its pathway.
The model names genes by KEGG entries, such as calh:IJ00_09070. These are probably homologs, not this organism's own genes.

1. 4-Glutathionyl Cyclophosphamide Hydrolase (rxn11808_c), EC 2.5.1.18
   Aldophosphamide + GSH <-> 4-Glutathionyl cyclophosphamide + H2O  (cytosol)
   Genes: calh:IJ00_09070

2. 2-phenyl-1,3-propanediol monocarbamate:NAD+ oxidoreductase (rxn11834_c), EC 1.1.1.1
   2-Phenyl-1,3-propanediol monocarbamate + NAD <-> 3-Carbamoyl-2-phenylpropionaldehyde + NADH + H+  (cytosol)
   Genes: bpw:WESB_2104 or abut:Ami103574_05030

3. 4-hydroxy-5-phenyltetrahydro-1,3-oxazin-2-one:NAD+ oxidoreductase (rxn11838_c), EC 1.1.1.1
   4-Hydroxy-5-phenyltetrahydro-1,3-oxazin-2-one + NAD -> 5-Phenyl-1,3-oxazinane-2,4-dione + NADH + H+  (cytosol)
   Genes: bpw:WESB_2104 or abut:Ami103574_05030

4. alcophosphamide:NAD+ oxidoreductase (rxn11809_c), EC 1.1.1.1
   NADH + H+ + Aldophosphamide <-> Alcophosphamide + NAD  (cytosol)
   Genes: bpw:WESB_2104 or abut:Ami103574_05030